Organism: Setaria italica
Source: PlantRegMap (part 1 of 4)
Method: promoter scan with the factor's binding motif, no further support

Genes with the motif in their promoter (5800):
Seita.2G188300, Seita.4G290900, Seita.6G225700, Seita.1G091100, Seita.7G159800, Seita.1G177200, Seita.9G179200, Seita.1G176800, Seita.8G096600, Seita.5G029400, Seita.5G310100, Seita.3G208700, Seita.3G053400, Seita.1G242500, Seita.9G053800, Seita.2G189400, Seita.9G140000, Seita.3G020000, Seita.2G004700, Seita.6G084500, Seita.9G273500, Seita.5G249700, Seita.2G374000, Seita.2G129300, Seita.3G092500,
Seita.7G236600, Seita.6G247500, Seita.1G058800, Seita.6G224200, Seita.2G441100, Seita.9G118600, Seita.4G166100, Seita.3G201500, Seita.4G154300, Seita.9G268600, Seita.3G190100, Seita.5G271300, Seita.9G534400, Seita.6G225000, Seita.7G295100, Seita.4G111200, Seita.5G055900, Seita.7G065700, Seita.6G245900, Seita.1G363000, Seita.6G015500, Seita.1G174200, Seita.7G270700, Seita.1G365200, Seita.9G276400,
Seita.6G007600, Seita.4G174400, Seita.9G455800, Seita.3G399800, Seita.9G017500, Seita.2G250900, Seita.9G370300, Seita.6G252300, Seita.5G015300, Seita.5G199200, Seita.2G099800, Seita.9G334500, Seita.9G227700, Seita.9G504400, Seita.4G161600, Seita.4G196400, Seita.3G065800, Seita.8G220800, Seita.9G429800, Seita.9G072800, Seita.1G379800, Seita.3G162600, Seita.1G151400, Seita.5G206200, Seita.5G005800,
Seita.8G213100, Seita.3G090200, Seita.8G018700, Seita.4G143100, Seita.3G196900, Seita.4G115000, Seita.8G248400, Seita.9G189100, Seita.5G158800, Seita.1G076300, Seita.7G159700, Seita.3G389900, Seita.2G187100, Seita.9G001300, Seita.6G103900, Seita.3G330300, Seita.9G064500, Seita.1G329500, Seita.2G119000, Seita.9G113200, Seita.1G182700, Seita.9G379500, Seita.3G023100, Seita.3G316400, Seita.1G077700,
Seita.5G162100, Seita.8G236200, Seita.6G188700, Seita.4G086200, Seita.8G108600, Seita.1G092900, Seita.5G064200, Seita.5G464300, Seita.4G128300, Seita.5G102600, Seita.3G238200, Seita.2G267800, Seita.9G058500, Seita.3G368100, Seita.1G113400, Seita.4G220200, Seita.8G005700, Seita.6G226800, Seita.2G354300, Seita.7G294000, Seita.1G380100, Seita.J022800, Seita.1G335800, Seita.7G004200, Seita.4G231400,
Seita.9G101800, Seita.5G046200, Seita.1G138600, Seita.8G162400, Seita.4G246500, Seita.8G225900, Seita.3G224500, Seita.5G184100, Seita.7G215400, Seita.3G055000, Seita.9G532600, Seita.2G068200, Seita.2G028500, Seita.9G452000, Seita.1G184900, Seita.6G083200, Seita.9G495300, Seita.9G354100, Seita.2G418500, Seita.4G150900, Seita.4G282200, Seita.4G014200, Seita.5G044600, Seita.5G457500, Seita.6G026000,
Seita.9G126300, Seita.5G193500, Seita.9G371100, Seita.3G186700, Seita.9G070300, Seita.5G453800, Seita.9G145000, Seita.3G042800, Seita.3G301700, Seita.9G233400, Seita.3G054100, Seita.9G013800, Seita.9G415500, Seita.2G112800, Seita.5G073600, Seita.6G244300, Seita.3G151800, Seita.2G123100, Seita.3G185600, Seita.2G193700, Seita.9G119800, Seita.2G400700, Seita.6G061700, Seita.2G185000, Seita.9G210900,
Seita.8G168600, Seita.7G178500, Seita.7G108800, Seita.2G203400, Seita.9G003600, Seita.3G195500, Seita.1G132200, Seita.8G069500, Seita.1G102500, Seita.7G175000, Seita.5G033100, Seita.9G059600, Seita.2G168500, Seita.3G207500, Seita.8G175100, Seita.2G381100, Seita.2G018600, Seita.1G019200, Seita.3G063100, Seita.9G317200, Seita.5G082000, Seita.4G023900, Seita.2G109200, Seita.5G377500, Seita.3G215700,
Seita.3G111400, Seita.3G271200, Seita.5G085500, Seita.9G317500, Seita.7G173600, Seita.9G491100, Seita.9G511300, Seita.1G012800, Seita.1G328600, Seita.9G020800, Seita.8G101200, Seita.2G327200, Seita.1G130900, Seita.7G028500, Seita.3G228300, Seita.6G118100, Seita.9G445700, Seita.3G133600, Seita.9G230000, Seita.2G425500, Seita.5G332000, Seita.J031500, Seita.3G119800, Seita.1G002800, Seita.3G006200,
Seita.1G344100, Seita.9G392200, Seita.6G169800, Seita.1G027700, Seita.8G096000, Seita.2G282700, Seita.6G126200, Seita.1G269600, Seita.2G069100, Seita.4G060700, Seita.2G217900, Seita.3G284800, Seita.9G068400, Seita.9G238600, Seita.4G275300, Seita.9G571300, Seita.9G466000, Seita.3G306300, Seita.1G270800, Seita.2G242700, Seita.2G294300, Seita.9G328000, Seita.5G443700, Seita.7G009400, Seita.5G277500,
Seita.9G574200, Seita.3G000600, Seita.2G347000, Seita.5G188600, Seita.9G043200, Seita.8G020000, Seita.2G011000, Seita.9G290600, Seita.7G128100, Seita.5G099600, Seita.4G191700, Seita.9G241200, Seita.2G330500, Seita.5G294800, Seita.6G033600, Seita.2G044300, Seita.7G290600, Seita.4G225600, Seita.6G079300, Seita.3G194100, Seita.3G017800, Seita.1G002100, Seita.9G390300, Seita.6G121500, Seita.1G204200,
Seita.2G294800, Seita.5G151500, Seita.9G006100, Seita.3G123600, Seita.3G094900, Seita.8G252400, Seita.8G182200, Seita.5G271800, Seita.9G009300, Seita.1G333900, Seita.1G092700, Seita.6G250900, Seita.4G053000, Seita.1G245300, Seita.5G032100, Seita.1G310400, Seita.6G036300, Seita.5G084100, Seita.7G056000, Seita.5G026600, Seita.6G180100, Seita.5G152600, Seita.2G212600, Seita.1G006300, Seita.3G000900,
Seita.7G156900, Seita.4G000500, Seita.3G302100, Seita.3G289900, Seita.3G255600, Seita.3G304600, Seita.1G168300, Seita.2G161400, Seita.9G223500, Seita.6G045800, Seita.1G250500, Seita.4G030200, Seita.9G024100, Seita.7G067100, Seita.5G095400, Seita.3G074100, Seita.6G245100, Seita.1G064500, Seita.1G165300, Seita.9G074400, Seita.6G060500, Seita.4G158400, Seita.9G436200, Seita.6G145200, Seita.7G007800,
Seita.9G523900, Seita.1G069600, Seita.4G145800, Seita.5G142500, Seita.5G021800, Seita.6G088100, Seita.7G281500, Seita.9G389200, Seita.7G313700, Seita.8G180800, Seita.7G043600, Seita.6G020500, Seita.5G389400, Seita.5G213000, Seita.1G214200, Seita.1G050600, Seita.3G063700, Seita.6G222400, Seita.5G450600, Seita.6G010600, Seita.1G261100, Seita.7G103700, Seita.8G231300, Seita.6G007300, Seita.7G079000,
Seita.3G001300, Seita.5G255900, Seita.7G173300, Seita.9G253700, Seita.3G116600, Seita.9G230100, Seita.8G186400, Seita.9G522500, Seita.4G017000, Seita.6G229900, Seita.5G299700, Seita.2G098400, Seita.4G153800, Seita.4G109000, Seita.3G204100, Seita.8G141300, Seita.3G012000, Seita.3G037300, Seita.9G007400, Seita.1G269000, Seita.5G209800, Seita.1G242800, Seita.2G139900, Seita.8G119800, Seita.1G185100,
Seita.7G073600, Seita.9G459000, Seita.3G348000, Seita.4G050100, Seita.6G251100, Seita.3G254400, Seita.2G127500, Seita.2G048600, Seita.3G204700, Seita.1G262100, Seita.2G037200, Seita.3G013300, Seita.9G192900, Seita.7G284600, Seita.2G050300, Seita.7G010000, Seita.3G010500, Seita.1G006100, Seita.5G429800, Seita.3G273100, Seita.2G298500, Seita.2G162700, Seita.9G528100, Seita.5G143000, Seita.2G116400,
Seita.9G229100, Seita.3G118000, Seita.9G494500, Seita.9G247000, Seita.5G364100, Seita.1G353300, Seita.1G271900, Seita.5G386100, Seita.3G247400, Seita.3G021000, Seita.9G560500, Seita.1G334800, Seita.8G206000, Seita.1G001800, Seita.9G566400, Seita.7G213900, Seita.9G004400, Seita.9G111300, Seita.1G071600, Seita.3G121200, Seita.3G326000, Seita.9G058100, Seita.6G137600, Seita.2G045000, Seita.1G095100,
Seita.4G003600, Seita.9G235400, Seita.2G343100, Seita.1G287600, Seita.9G523800, Seita.2G429100, Seita.9G290800, Seita.5G414200, Seita.4G283000, Seita.4G176300, Seita.8G192600, Seita.2G230600, Seita.9G281600, Seita.4G233000, Seita.9G308100, Seita.9G403200, Seita.6G198700, Seita.3G359300, Seita.5G408200, Seita.2G148500, Seita.5G124800, Seita.3G404800, Seita.7G232300, Seita.4G239800, Seita.2G189800,
Seita.9G096600, Seita.4G285400, Seita.5G352800, Seita.3G334600, Seita.9G279200, Seita.8G158800, Seita.6G220000, Seita.9G397300, Seita.2G114400, Seita.4G168400, Seita.J027500, Seita.6G250600, Seita.2G184700, Seita.4G154400, Seita.6G139500, Seita.3G335600, Seita.1G072400, Seita.6G045400, Seita.2G365200, Seita.8G143000, Seita.7G263600, Seita.3G311400, Seita.1G074400, Seita.2G065000, Seita.4G243300,
Seita.5G018700, Seita.9G383000, Seita.8G155200, Seita.1G275100, Seita.4G163100, Seita.4G027800, Seita.1G221900, Seita.1G365100, Seita.2G244700, Seita.9G251500, Seita.9G335200, Seita.2G072700, Seita.2G172400, Seita.3G021900, Seita.3G194200, Seita.5G038000, Seita.9G043600, Seita.9G198900, Seita.3G178500, Seita.9G126500, Seita.7G240800, Seita.2G042100, Seita.9G193800, Seita.5G383700, Seita.7G330800,
Seita.7G237200, Seita.8G166600, Seita.1G344000, Seita.9G046700, Seita.1G124900, Seita.2G362300, Seita.5G355000, Seita.2G195000, Seita.9G366000, Seita.2G053100, Seita.5G057800, Seita.9G296700, Seita.8G002400, Seita.5G033000, Seita.9G164800, Seita.2G441600, Seita.1G157300, Seita.9G366600, Seita.5G243300, Seita.4G218400, Seita.1G076400, Seita.1G292200, Seita.6G196600, Seita.3G011600, Seita.9G511800,
Seita.8G243200, Seita.1G179400, Seita.4G137200, Seita.8G170500, Seita.9G451900, Seita.5G075900, Seita.1G053400, Seita.5G058300, Seita.4G048900, Seita.2G112000, Seita.7G019700, Seita.8G104100, Seita.5G418500, Seita.9G192100, Seita.3G273400, Seita.1G111000, Seita.9G236200, Seita.7G290100, Seita.3G262500, Seita.2G296100, Seita.5G082300, Seita.1G079600, Seita.9G359200, Seita.1G003800, Seita.3G012700,
Seita.4G291200, Seita.2G415300, Seita.6G067500, Seita.3G190200, Seita.7G119100, Seita.2G341300, Seita.4G128600, Seita.1G253400, Seita.5G084900, Seita.7G010800, Seita.6G255200, Seita.9G107500, Seita.8G183000, Seita.9G439200, Seita.1G010200, Seita.1G357600, Seita.7G123900, Seita.2G315500, Seita.4G279200, Seita.3G373200, Seita.4G109600, Seita.9G575500, Seita.6G178000, Seita.3G394900, Seita.4G087900,
Seita.5G266300, Seita.3G001800, Seita.9G381000, Seita.5G001400, Seita.5G002000, Seita.8G234100, Seita.1G156200, Seita.8G031800, Seita.6G072000, Seita.5G056600, Seita.9G172700, Seita.9G336200, Seita.2G338800, Seita.4G086900, Seita.5G009700, Seita.3G117800, Seita.1G333600, Seita.9G157300, Seita.1G172600, Seita.9G410700, Seita.7G031100, Seita.9G500900, Seita.1G285700, Seita.4G169900, Seita.9G190200,
Seita.3G164700, Seita.1G074100, Seita.3G286100, Seita.8G142700, Seita.7G042400, Seita.2G423500, Seita.6G180600, Seita.3G406800, Seita.1G056400, Seita.6G231500, Seita.3G157200, Seita.8G219300, Seita.1G279400, Seita.5G065100, Seita.5G424600, Seita.4G270900, Seita.4G266900, Seita.5G125800, Seita.1G043700, Seita.7G035800, Seita.1G052700, Seita.7G167000, Seita.6G217300, Seita.1G304500, Seita.2G225100,
Seita.9G499200, Seita.5G004300, Seita.7G060300, Seita.3G218800, Seita.1G359400, Seita.7G223600, Seita.3G264900, Seita.9G197400, Seita.3G250900, Seita.9G159200, Seita.4G172700, Seita.7G189000, Seita.3G321900, Seita.5G216200, Seita.4G026500, Seita.8G206600, Seita.8G016900, Seita.7G081000, Seita.1G109000, Seita.5G420800, Seita.1G019300, Seita.9G084700, Seita.9G326500, Seita.2G042600, Seita.9G171700,
Seita.8G189300, Seita.5G078800, Seita.9G024500, Seita.3G119500, Seita.3G391400, Seita.8G233100, Seita.3G153400, Seita.5G193600, Seita.9G313700, Seita.1G055200, Seita.9G427900, Seita.1G057800, Seita.8G252500, Seita.2G153200, Seita.4G064700, Seita.3G299700, Seita.4G044800, Seita.3G068000, Seita.8G153800, Seita.5G091600, Seita.4G123500, Seita.4G028400, Seita.2G178000, Seita.6G139800, Seita.2G021200,
Seita.4G041900, Seita.J011800, Seita.9G573300, Seita.5G191400, Seita.9G161800, Seita.1G241100, Seita.1G280900, Seita.6G154900, Seita.6G113600, Seita.2G336700, Seita.7G105800, Seita.4G178800, Seita.6G225400, Seita.1G151200, Seita.2G132500, Seita.1G196500, Seita.3G189600, Seita.5G026100, Seita.7G234800, Seita.3G106700, Seita.7G199000, Seita.5G288900, Seita.1G369600, Seita.3G397800, Seita.4G095200,
Seita.9G041200, Seita.2G314500, Seita.9G036900, Seita.1G122300, Seita.1G371800, Seita.1G347200, Seita.3G202500, Seita.7G272200, Seita.9G011300, Seita.1G093000, Seita.2G083500, Seita.4G277500, Seita.2G287900, Seita.6G097700, Seita.4G134700, Seita.9G518900, Seita.6G119900, Seita.4G209800, Seita.4G033100, Seita.8G021100, Seita.3G007800, Seita.2G073600, Seita.4G251100, Seita.4G138300, Seita.5G005200,
Seita.8G168300, Seita.7G174400, Seita.4G260600, Seita.2G359400, Seita.1G327600, Seita.2G439600, Seita.2G300200, Seita.4G229400, Seita.5G071200, Seita.9G524700, Seita.1G317900, Seita.6G166500, Seita.9G312600, Seita.3G141500, Seita.3G038800, Seita.7G169900, Seita.1G229300, Seita.5G295000, Seita.9G048700, Seita.7G137000, Seita.4G031300, Seita.5G277800, Seita.1G137300, Seita.9G347200, Seita.6G071900,
Seita.2G263800, Seita.4G035800, Seita.1G283000, Seita.6G166100, Seita.1G146400, Seita.2G065700, Seita.5G367800, Seita.3G355800, Seita.6G145100, Seita.3G077800, Seita.4G136700, Seita.2G175800, Seita.5G138800, Seita.9G175100, Seita.9G496400, Seita.6G104100, Seita.4G236900, Seita.1G191400, Seita.2G332600, Seita.9G053600, Seita.9G382900, Seita.5G398000, Seita.6G196200, Seita.6G061600, Seita.2G315700,
Seita.6G068800, Seita.9G394300, Seita.9G349200, Seita.7G321100, Seita.1G087200, Seita.9G361000, Seita.1G372600, Seita.2G180200, Seita.4G234300, Seita.3G019200, Seita.6G225900, Seita.4G151300, Seita.9G146300, Seita.8G210900, Seita.4G011400, Seita.8G115500, Seita.4G239400, Seita.J023900, Seita.5G201800, Seita.2G163100, Seita.1G014400, Seita.1G106100, Seita.7G005400, Seita.1G374400, Seita.4G265700,
Seita.5G190500, Seita.6G111900, Seita.5G032200, Seita.5G204100, Seita.6G147200, Seita.1G285600, Seita.5G001000, Seita.6G249000, Seita.3G387700, Seita.3G262000, Seita.2G408300, Seita.8G081500, Seita.8G168100, Seita.4G128200, Seita.4G267800, Seita.9G127300, Seita.4G095400, Seita.6G228800, Seita.4G275000, Seita.8G212900, Seita.3G146400, Seita.9G156600, Seita.5G154700, Seita.4G064400, Seita.2G322300,
Seita.9G221200, Seita.2G095300, Seita.7G284200, Seita.4G100400, Seita.8G034600, Seita.1G081100, Seita.2G231600, Seita.3G039900, Seita.5G286400, Seita.9G351500, Seita.3G331200, Seita.9G472800, Seita.9G334600, Seita.9G098500, Seita.9G493400, Seita.6G224600, Seita.2G204300, Seita.1G372300, Seita.3G385100, Seita.8G026200, Seita.4G189200, Seita.4G223100, Seita.5G133300, Seita.4G115100, Seita.4G141800,
Seita.1G037200, Seita.1G321300, Seita.3G381900, Seita.1G028000, Seita.6G043500, Seita.3G113000, Seita.1G206100, Seita.8G054300, Seita.5G416700, Seita.1G056700, Seita.1G362500, Seita.1G281300, Seita.5G118000, Seita.6G023100, Seita.5G370000, Seita.8G123200, Seita.9G027000, Seita.1G256600, Seita.8G230700, Seita.5G005300, Seita.9G364200, Seita.5G008200, Seita.5G374400, Seita.3G406000, Seita.3G173500,
Seita.3G309900, Seita.3G003300, Seita.5G128300, Seita.2G274700, Seita.2G211200, Seita.3G403000, Seita.5G011200, Seita.2G242300, Seita.J021900, Seita.7G017200, Seita.7G239100, Seita.9G088900, Seita.5G220200, Seita.7G100300, Seita.2G111200, Seita.8G144600, Seita.7G049200, Seita.1G371300, Seita.4G053100, Seita.7G319000, Seita.9G501400, Seita.2G368400, Seita.9G151300, Seita.1G288500, Seita.5G241600,
Seita.2G438400, Seita.9G494400, Seita.8G081800, Seita.2G307300, Seita.8G148400, Seita.3G116100, Seita.7G144600, Seita.1G177700, Seita.1G047700, Seita.5G002800, Seita.3G053500, Seita.5G207700, Seita.9G310500, Seita.8G208200, Seita.6G104500, Seita.2G439400, Seita.5G376700, Seita.1G012400, Seita.7G290800, Seita.5G191700, Seita.9G572000, Seita.4G025800, Seita.9G424700, Seita.4G283400, Seita.4G124700,
Seita.8G053900, Seita.8G137900, Seita.2G344000, Seita.2G209800, Seita.6G050600, Seita.4G157500, Seita.2G027300, Seita.2G111300, Seita.9G385400, Seita.2G043100, Seita.9G425500, Seita.5G046000, Seita.3G091800, Seita.9G431900, Seita.3G019700, Seita.9G124300, Seita.9G063100, Seita.2G135900, Seita.9G519000, Seita.4G227600, Seita.5G139400, Seita.3G033700, Seita.1G203100, Seita.9G061500, Seita.2G028900,
Seita.3G181300, Seita.2G319600, Seita.8G213200, Seita.3G179700, Seita.9G496100, Seita.5G248400, Seita.3G398200, Seita.5G120500, Seita.8G163300, Seita.8G070100, Seita.1G244500, Seita.9G123700, Seita.7G008500, Seita.1G363700, Seita.5G102900, Seita.1G041700, Seita.3G035900, Seita.9G551900, Seita.7G008400, Seita.1G265000, Seita.2G173700, Seita.5G366800, Seita.8G209200, Seita.6G136100, Seita.4G086000,
Seita.8G147400, Seita.6G161000, Seita.9G258000, Seita.9G540200, Seita.2G346100, Seita.9G081200, Seita.1G352400, Seita.3G228600, Seita.6G006900, Seita.9G445500, Seita.1G368500, Seita.2G437500, Seita.3G084100, Seita.9G238700, Seita.2G436700, Seita.3G279900, Seita.2G148000, Seita.6G008900, Seita.5G064300, Seita.6G073100, Seita.1G173200, Seita.3G244400, Seita.1G163000, Seita.3G143000, Seita.3G032400,
Seita.9G165600, Seita.9G061400, Seita.9G171000, Seita.1G357500, Seita.3G003700, Seita.6G178800, Seita.7G075500, Seita.9G390000, Seita.1G082700, Seita.8G244500, Seita.5G403100, Seita.5G444700, Seita.9G463500, Seita.8G123900, Seita.9G110900, Seita.5G140200, Seita.4G268300, Seita.9G427400, Seita.7G275800, Seita.1G292300, Seita.9G338100, Seita.5G046100, Seita.9G380600, Seita.8G185200, Seita.J005100,
Seita.3G407700, Seita.6G148200, Seita.5G021700, Seita.2G039100, Seita.4G020800, Seita.1G181600, Seita.5G303100, Seita.8G253000, Seita.6G033500, Seita.9G187600, Seita.3G359800, Seita.3G022300, Seita.1G068100, Seita.3G298100, Seita.3G294000, Seita.2G046000, Seita.4G284800, Seita.5G269300, Seita.9G119300, Seita.9G475500, Seita.7G273400, Seita.3G103300, Seita.2G346700, Seita.9G092100, Seita.9G002400,
Seita.6G172700, Seita.2G072200, Seita.7G240400, Seita.7G078700, Seita.7G036200, Seita.2G116000, Seita.1G209500, Seita.4G046900, Seita.6G111700, Seita.5G046900, Seita.2G397400, Seita.6G032900, Seita.6G253800, Seita.3G102600, Seita.9G129200, Seita.3G379400, Seita.9G024000, Seita.7G236100, Seita.4G065100, Seita.3G074900, Seita.2G373400, Seita.1G057200, Seita.2G399900, Seita.5G064900, Seita.8G023700,
Seita.2G116700, Seita.3G292500, Seita.9G220200, Seita.3G165000, Seita.9G537400, Seita.1G228300, Seita.5G468600, Seita.3G341500, Seita.2G170800, Seita.2G280100, Seita.4G222900, Seita.7G132800, Seita.6G052900, Seita.2G004600, Seita.2G132100, Seita.1G025100, Seita.6G129800, Seita.6G010500, Seita.9G259900, Seita.9G499900, Seita.7G293100, Seita.9G343200, Seita.9G187000, Seita.7G296900, Seita.9G201000,
Seita.3G320600, Seita.2G319500, Seita.7G272600, Seita.5G253600, Seita.1G277800, Seita.8G058300, Seita.6G020800, Seita.5G307500, Seita.4G048800, Seita.9G417600, Seita.9G416300, Seita.9G232300, Seita.1G096800, Seita.6G168200, Seita.3G218200, Seita.7G007600, Seita.3G332500, Seita.2G358300, Seita.3G103400, Seita.5G377000, Seita.7G056100, Seita.2G164500, Seita.2G407700, Seita.3G139800, Seita.4G136000,
Seita.9G293900, Seita.9G049300, Seita.9G281900, Seita.8G046000, Seita.4G133600, Seita.2G385600, Seita.7G046000, Seita.8G140800, Seita.7G100400, Seita.8G043000, Seita.1G028400, Seita.9G499800, Seita.5G113100, Seita.2G120900, Seita.5G103300, Seita.9G305300, Seita.7G088800, Seita.6G174200, Seita.4G137500, Seita.2G226400, Seita.6G223100, Seita.8G155400, Seita.4G028900, Seita.6G247300, Seita.7G090500,
Seita.5G228200, Seita.9G340500, Seita.7G307200, Seita.9G550600, Seita.5G148400, Seita.3G145300, Seita.5G070300, Seita.8G229500, Seita.8G091600, Seita.9G088800, Seita.6G201700, Seita.2G193900, Seita.1G003400, Seita.2G306000, Seita.8G251600, Seita.3G015800, Seita.4G055200, Seita.6G244500, Seita.1G135900, Seita.5G205400, Seita.5G460400, Seita.6G186700, Seita.2G392700, Seita.7G042300, Seita.7G276000,
Seita.7G198800, Seita.3G016600, Seita.1G017900, Seita.9G269400, Seita.5G038200, Seita.1G379200, Seita.9G116300, Seita.4G234100, Seita.8G116500, Seita.1G188200, Seita.2G013600, Seita.1G108800, Seita.1G292700, Seita.6G132500, Seita.9G429500, Seita.9G129400, Seita.6G236000, Seita.6G161100, Seita.1G348100, Seita.5G092000, Seita.1G050300, Seita.2G341000, Seita.5G089900, Seita.5G230100, Seita.9G395700,
Seita.7G192000, Seita.4G087200, Seita.5G211900, Seita.6G109200, Seita.6G011700, Seita.4G122800, Seita.8G236900, Seita.3G062800, Seita.5G179400, Seita.6G022700, Seita.9G247200, Seita.1G155400, Seita.7G310600, Seita.8G012200, Seita.9G097300, Seita.5G468400, Seita.7G285300, Seita.5G444600, Seita.1G342000, Seita.9G375200, Seita.7G245500, Seita.4G248100, Seita.7G005500, Seita.3G284700, Seita.5G263300,
Seita.9G114100, Seita.9G298400, Seita.1G138800, Seita.5G163000, Seita.4G186000, Seita.5G114900, Seita.8G185400, Seita.1G318800, Seita.2G434600, Seita.7G135300, Seita.6G014900, Seita.1G169000, Seita.7G244000, Seita.3G030600, Seita.4G126800, Seita.9G310400, Seita.3G341100, Seita.3G407000, Seita.9G285000, Seita.6G111600, Seita.7G139100, Seita.7G283200, Seita.2G194500, Seita.2G308700, Seita.9G527000,
Seita.8G216800, Seita.4G027200, Seita.5G451900, Seita.1G008800, Seita.9G185300, Seita.6G185400, Seita.9G278100, Seita.6G119600, Seita.4G168300, Seita.7G328100, Seita.1G265700, Seita.2G031800, Seita.3G170800, Seita.7G322600, Seita.4G086400, Seita.8G106900, Seita.3G222500, Seita.1G161700, Seita.1G170500, Seita.7G101400, Seita.5G293700, Seita.9G035700, Seita.3G104100, Seita.4G267100, Seita.2G039800,
Seita.4G155200, Seita.9G459700, Seita.5G445900, Seita.3G100300, Seita.1G110000, Seita.1G230800, Seita.1G111300, Seita.8G230900, Seita.3G379000, Seita.9G299700, Seita.5G126300, Seita.1G365900, Seita.5G273200, Seita.9G009800, Seita.J026000, Seita.5G052100, Seita.4G218700, Seita.5G442400, Seita.3G220200, Seita.9G474000, Seita.8G179700, Seita.7G003900, Seita.4G115200, Seita.5G260700, Seita.6G107400,
Seita.6G062500, Seita.7G212400, Seita.6G019100, Seita.8G158200, Seita.3G336000, Seita.1G340300, Seita.2G237900, Seita.1G116300, Seita.4G219900, Seita.5G297400, Seita.3G323200, Seita.1G275400, Seita.4G088800, Seita.1G166700, Seita.5G082900, Seita.3G286600, Seita.7G080000, Seita.6G108300, Seita.9G212700, Seita.6G245800, Seita.2G391800, Seita.2G213600, Seita.7G077900, Seita.5G204600, Seita.9G569600,
Seita.5G419500, Seita.7G050300, Seita.4G213700, Seita.2G258400, Seita.3G314600, Seita.8G056200, Seita.5G103900, Seita.9G366100, Seita.8G120300, Seita.2G139100, Seita.4G201600, Seita.4G064600, Seita.6G211400, Seita.7G112200, Seita.4G288900, Seita.1G249900, Seita.5G359400, Seita.9G199400, Seita.9G069000, Seita.7G272700, Seita.7G012700, Seita.6G063100, Seita.5G008600, Seita.9G261000, Seita.6G042200,
Seita.2G347100, Seita.5G405600, Seita.9G068700, Seita.1G079400, Seita.3G365500, Seita.7G225400, Seita.9G510200, Seita.7G307000, Seita.1G080400, Seita.8G111700, Seita.1G294300, Seita.5G467000, Seita.4G107800, Seita.3G280500, Seita.4G094500, Seita.2G190900, Seita.9G479100, Seita.1G014800, Seita.8G222300, Seita.6G022200, Seita.1G059900, Seita.9G577800, Seita.5G239700, Seita.5G112000, Seita.6G094700,
Seita.2G378400, Seita.1G212100, Seita.6G240000, Seita.3G307600, Seita.6G233800, Seita.8G235400, Seita.9G270400, Seita.5G435400, Seita.4G011100, Seita.9G396400, Seita.7G101000, Seita.2G051900, Seita.1G336600, Seita.5G435000, Seita.9G074500, Seita.6G019300, Seita.7G192400, Seita.5G185500, Seita.2G264400, Seita.2G324100, Seita.9G005000, Seita.5G284800, Seita.7G092500, Seita.9G574900, Seita.4G136500,
Seita.2G336800, Seita.5G047200, Seita.8G245400, Seita.1G233500, Seita.7G051700, Seita.7G296000, Seita.5G208300, Seita.6G043700, Seita.9G012800, Seita.9G143700, Seita.2G140100, Seita.7G130700, Seita.3G104200, Seita.1G165500, Seita.8G081700, Seita.6G052100, Seita.8G170000, Seita.6G065300, Seita.9G205200, Seita.8G217600, Seita.1G203300, Seita.5G261200, Seita.3G254200, Seita.9G443400, Seita.2G313600,
Seita.5G257400, Seita.6G208600, Seita.2G287400, Seita.7G267100, Seita.9G173500, Seita.8G053000, Seita.6G018800, Seita.7G103200, Seita.7G148200, Seita.7G197200, Seita.9G472000, Seita.4G094100, Seita.3G123900, Seita.9G124900, Seita.4G025500, Seita.8G065000, Seita.2G059500, Seita.1G051400, Seita.4G283500, Seita.7G272800, Seita.8G045500, Seita.8G233200, Seita.9G139100, Seita.6G099500, Seita.4G033000,
Seita.6G205500, Seita.9G447000, Seita.1G257400, Seita.2G344500, Seita.8G027100, Seita.1G309200, Seita.4G182800, Seita.9G257800, Seita.1G230600, Seita.9G093300, Seita.2G292900, Seita.9G092500, Seita.8G229400, Seita.5G139500, Seita.3G038200, Seita.6G195700, Seita.5G434900, Seita.1G254600, Seita.3G306200, Seita.5G014100, Seita.7G308100, Seita.5G449600, Seita.4G269500, Seita.2G292300, Seita.7G025400,
Seita.4G151700, Seita.8G018500, Seita.3G064900, Seita.7G083000, Seita.2G126300, Seita.8G008800, Seita.2G300100, Seita.2G187600, Seita.9G300200, Seita.3G308100, Seita.5G469900, Seita.2G271300, Seita.9G193700, Seita.9G247700, Seita.7G186300, Seita.3G026500, Seita.8G098000, Seita.9G403700, Seita.4G117800, Seita.2G234600, Seita.4G208900, Seita.7G281000, Seita.J025900, Seita.8G188200, Seita.6G126700,
Seita.5G161200, Seita.3G340000, Seita.5G243600, Seita.3G309100, Seita.5G340600, Seita.5G246600, Seita.4G050700, Seita.4G070900, Seita.3G382800, Seita.3G141300, Seita.9G155600, Seita.5G403300, Seita.7G195500, Seita.5G202700, Seita.4G042500, Seita.1G317200, Seita.3G322400, Seita.3G284300, Seita.5G091200, Seita.3G071500, Seita.1G253200, Seita.9G565700, Seita.5G391700, Seita.9G373400, Seita.9G283900,
Seita.6G195100, Seita.2G397600, Seita.9G316300, Seita.7G032800, Seita.7G106100, Seita.2G138700, Seita.8G252300, Seita.1G216400, Seita.3G113900, Seita.3G376600, Seita.3G104000, Seita.7G202300, Seita.2G428500, Seita.5G271000, Seita.4G167100, Seita.7G086600, Seita.2G087300, Seita.9G175900, Seita.4G173800, Seita.9G520200, Seita.7G052800, Seita.5G274300, Seita.9G547700, Seita.5G301600, Seita.1G012500,
Seita.7G244500, Seita.6G142600, Seita.9G102500, Seita.1G085000, Seita.7G045600, Seita.1G246600, Seita.9G193900, Seita.1G040100, Seita.9G463200, Seita.5G146500, Seita.1G083600, Seita.3G407600, Seita.7G002900, Seita.4G117000, Seita.4G176500, Seita.8G160000, Seita.9G055500, Seita.6G070700, Seita.3G347800, Seita.3G186000, Seita.7G232400, Seita.9G276600, Seita.6G059900, Seita.6G091300, Seita.2G386400,
Seita.6G242700, Seita.5G332800, Seita.1G343400, Seita.2G282200, Seita.8G057700, Seita.1G297300, Seita.2G289700, Seita.4G092800, Seita.1G299400, Seita.7G093000, Seita.3G026200, Seita.9G246900, Seita.5G256100, Seita.7G313900, Seita.2G361000, Seita.5G246200, Seita.2G147200, Seita.7G048800, Seita.6G226000, Seita.1G114300, Seita.5G206700, Seita.3G335500, Seita.1G114200, Seita.4G005200, Seita.9G076600,
Seita.3G013600, Seita.7G231400, Seita.8G168200, Seita.7G261300, Seita.4G244600, Seita.2G049500, Seita.2G197700, Seita.5G415900, Seita.5G355400, Seita.9G021800, Seita.8G108300, Seita.5G267000, Seita.3G342900, Seita.9G073700, Seita.8G231500, Seita.8G234800, Seita.8G030600, Seita.2G112200, Seita.2G303700, Seita.1G357100, Seita.4G013800, Seita.8G167800, Seita.3G324600, Seita.9G150000, Seita.6G102300,
Seita.1G297500, Seita.3G321200, Seita.9G576500, Seita.9G301900, Seita.1G102700, Seita.8G147300, Seita.5G117900, Seita.7G040900, Seita.1G095400, Seita.8G109400, Seita.2G388900, Seita.9G287700, Seita.7G042600, Seita.6G173100, Seita.1G236500, Seita.1G318400, Seita.6G039500, Seita.3G274200, Seita.7G327000, Seita.9G243300, Seita.5G337500, Seita.7G154800, Seita.8G037600, Seita.4G227200, Seita.5G273000,
Seita.7G080900, Seita.8G086300, Seita.8G083200, Seita.5G367200, Seita.8G035700, Seita.7G085300, Seita.4G204200, Seita.1G255400, Seita.1G370000, Seita.3G104400, Seita.4G020400, Seita.7G091100, Seita.1G039200, Seita.2G174800, Seita.4G159700, Seita.6G022000, Seita.1G027200, Seita.3G027100, Seita.3G382700, Seita.6G009900, Seita.2G065200, Seita.4G241100, Seita.3G344900, Seita.9G357800, Seita.6G209900,
Seita.8G003600, Seita.7G330200, Seita.5G284100, Seita.8G199900, Seita.8G176200, Seita.2G126500, Seita.6G159000, Seita.2G337500, Seita.9G312800, Seita.3G151900, Seita.3G375500, Seita.9G426400, Seita.4G244100, Seita.5G185400, Seita.4G087400, Seita.1G150900, Seita.1G376500, Seita.1G024500, Seita.9G305900, Seita.6G236600, Seita.3G122400, Seita.3G290200, Seita.5G001500, Seita.9G230800, Seita.5G109800,
Seita.6G205100, Seita.9G118500, Seita.4G002700, Seita.8G084400, Seita.3G013500, Seita.1G081300, Seita.9G180600, Seita.3G221400, Seita.5G092600, Seita.2G352900, Seita.2G350100, Seita.9G178100, Seita.9G251300, Seita.7G240600, Seita.2G244300, Seita.8G141500, Seita.6G024500, Seita.6G204600, Seita.3G378400, Seita.3G178100, Seita.1G276500, Seita.1G096900, Seita.6G001500, Seita.6G192900, Seita.3G345800,
Seita.1G120100, Seita.7G012600, Seita.9G409600, Seita.4G016900, Seita.3G341800, Seita.8G069200, Seita.9G411800, Seita.1G075000, Seita.2G433100, Seita.2G209600, Seita.5G054700, Seita.3G102400, Seita.3G004400, Seita.1G340900, Seita.7G027200, Seita.1G296200, Seita.7G328900, Seita.9G399500, Seita.5G379400, Seita.5G297500, Seita.9G580500, Seita.9G511600, Seita.1G218800, Seita.5G034600, Seita.9G456800,
Seita.5G048400, Seita.1G014700, Seita.5G207400, Seita.7G324600, Seita.6G056700, Seita.8G048900, Seita.7G301400, Seita.8G244700, Seita.9G344000, Seita.8G210800, Seita.4G197200, Seita.9G332500, Seita.3G167800, Seita.2G445400, Seita.1G379500, Seita.3G006900, Seita.2G171500, Seita.7G107700, Seita.1G075200, Seita.7G293800, Seita.3G131100, Seita.4G132000, Seita.8G126200, Seita.4G006800, Seita.5G116400,
Seita.5G436300, Seita.9G196600, Seita.3G269000, Seita.5G251200, Seita.6G091800, Seita.2G232800, Seita.9G215300, Seita.2G215700, Seita.3G358300, Seita.2G353300, Seita.5G091400, Seita.4G046100, Seita.8G141000, Seita.4G235300, Seita.5G119700, Seita.2G090700, Seita.1G077900, Seita.3G380600, Seita.3G211400, Seita.7G215800, Seita.4G057400, Seita.7G135000, Seita.2G034600, Seita.1G351300, Seita.1G111900,
Seita.6G252000, Seita.2G387600, Seita.7G287900, Seita.2G069300, Seita.9G108300, Seita.9G289800, Seita.6G137800, Seita.5G251400, Seita.4G261400, Seita.2G146600, Seita.2G393200, Seita.5G175800, Seita.9G401000, Seita.7G333800, Seita.3G023900, Seita.2G061700, Seita.1G337100, Seita.9G289100, Seita.6G037200, Seita.6G178300, Seita.4G193200, Seita.7G147300, Seita.2G261600, Seita.5G344400, Seita.5G250200,
Seita.8G045200, Seita.2G290500, Seita.6G057900, Seita.4G274900, Seita.9G258900, Seita.4G014900, Seita.2G086200, Seita.2G242900, Seita.2G374700, Seita.6G197600, Seita.3G328800, Seita.8G091900, Seita.6G234000, Seita.3G009600, Seita.6G175900, Seita.2G056000, Seita.4G215500, Seita.2G313300, Seita.6G073600, Seita.3G392600, Seita.3G051100, Seita.9G446900, Seita.7G011300, Seita.9G165300, Seita.2G065900,
Seita.3G117900, Seita.5G166600, Seita.3G099800, Seita.6G123800, Seita.3G049900, Seita.1G359500, Seita.4G071400, Seita.9G181500, Seita.3G131700, Seita.3G103200, Seita.9G124500, Seita.2G143200, Seita.7G006200, Seita.9G042400, Seita.9G229900, Seita.4G213200, Seita.7G014700, Seita.7G082700, Seita.8G055200, Seita.1G061800, Seita.4G181700, Seita.3G129900, Seita.2G133200, Seita.7G154000, Seita.5G323900,
Seita.5G439100, Seita.5G268200, Seita.5G098900, Seita.4G134000, Seita.5G183600, Seita.4G095900, Seita.9G501500, Seita.6G024200, Seita.3G134100, Seita.5G324600, Seita.9G273000, Seita.6G191900, Seita.2G046500, Seita.6G010800, Seita.2G116100, Seita.2G372300, Seita.4G190500, Seita.2G044800, Seita.1G169300, Seita.9G503100, Seita.9G057500, Seita.7G210400, Seita.1G213900, Seita.5G204800, Seita.9G058400,
Seita.5G101700, Seita.3G322600, Seita.9G140600, Seita.3G233400, Seita.9G341800, Seita.9G280500, Seita.1G100300, Seita.2G022300, Seita.4G022800, Seita.4G217000, Seita.9G496300, Seita.2G332900, Seita.1G148800, Seita.9G053500, Seita.5G168400, Seita.1G127100, Seita.4G240200, Seita.9G232900, Seita.3G345600, Seita.6G232800, Seita.7G104200, Seita.9G573400, Seita.8G067700, Seita.5G267300, Seita.6G217800

Regulon: Seita.1G117800 targets
